MapMan bin: Cellular respiration > pyruvate oxidation
Species: Ceratophyllum demersum
Database: MapMan bin assignment (PLAZA 5.0)
Identifier: 2.2
Parent bin: Cellular respiration
Child terms with annotated genes: Cellular respiration > pyruvate oxidation > mitochondrial pyruvate dehydrogenase complex (11)

Cellular respiration > pyruvate oxidation > mitochondrial pyruvate dehydrogenase complex (11):
CDE05G1653, CDE10G0394, CDE11G0457, CDE05G0849, CDE09G1096, CDE02G1986, CDE01G0062, CDE02G0044, CDE05G2416, CDE01G0587, CDE10G1252
